Coenzyme A biosynthesis in Cecembia calidifontis

Class: Cofactor biosynthesis. Proteins placed by automatic annotation (unreviewed entries).

Sub-pathway: CoA from (R)-pantothenate
Step 1 of 5: pantothenate kinase (EC 2.7.1.33). Genes: coaX (BC751_1271, A0A4Q7P6U0), coaX (BC751_1332, A0A4Q7P8A1)
  (R)-pantothenate + ATP = (R)-4'-phosphopantothenate + ADP + H(+) [RHEA:16373]
Step 3 of 5: phosphopantothenoylcysteine decarboxylase (EC 4.1.1.36); phosphopantothenate--cysteine ligase (CTP) (EC 6.3.2.5). Genes: coaBC (BC751_4406, A0A4V2F765)
  N-[(R)-4-phosphopantothenoyl]-L-cysteine + H(+) = (R)-4'-phosphopantetheine + CO2 [RHEA:16793]
  (R)-4'-phosphopantothenate + L-cysteine + CTP = N-[(R)-4-phosphopantothenoyl]-L-cysteine + CMP + diphosphate + H(+) [RHEA:19397]
Step 4 of 5: pantetheine-phosphate adenylyltransferase (EC 2.7.7.3). Genes: coaD (BC751_3611, A0A4Q7PCA3)
  (R)-4'-phosphopantetheine + ATP + H(+) = 3'-dephospho-CoA + diphosphate [RHEA:19801]
Step 5 of 5: dephospho-CoA kinase (EC 2.7.1.24). Genes: coaE (BC751_0415, A0A4Q7P4S2)
  3'-dephospho-CoA + ATP = ADP + CoA + H(+) [RHEA:18245]
